Membrane Lipid Metabolism in Nocardia miyunensis NBRC 108239
Subsystem of EMBL GEMs Nocardia miyunensis NBRC 108239, a genome-scale metabolic model of Nocardia miyunensis NBRC 108239. It holds 51 reactions and 45 genes.
The model file names no subsystems; reactions are grouped by the subsystem or pathway that their identifiers have in BiGG, VMH, KEGG or MetaCyc, so a group may be only a fragment of its pathway.

reaction | equation | compartment | EC | gene rule | PMID
ACOAD1f: Acyl-CoA dehydrogenase (butanoyl-CoA) | Butanoyl-CoA + FAD ⇌ Crotonoyl-CoA + FADH2 | cytosol | 1.3.99.3 | WP_067662669.1 or WP_067668439.1 or WP_067673483.1 or WP_067678750.1 or WP_067682932.1 or WP_067683352.1 or WP_084531865.1 | -
ECOAH1: 3-hydroxyacyl-CoA dehydratase (3-hydroxybutanoyl-CoA) | (S)-3-Hydroxybutanoyl-CoA ⇌ Crotonoyl-CoA + H2O | cytosol | 4.2.1.55 | WP_067662008.1 or WP_067662387.1 or WP_067662620.1 or WP_067668168.1 or WP_067670699.1 or WP_067670701.1 or WP_067671390.1 or WP_067673281.1 or WP_067674043.1 or WP_067682106.1 or WP_067682680.1 | -
ACOAD2f: Acyl-CoA dehydrogenase (hexanoyl-CoA) | FAD + Hexanoyl-CoA (n-C6:0CoA) ⇌ FADH2 + Trans-Hex-2-enoyl-CoA | cytosol | 1.3.99.3 | WP_067662669.1 or WP_067668439.1 or WP_067673483.1 or WP_067678750.1 or WP_067682932.1 or WP_067683352.1 or WP_084531865.1 | -
ECOAH2: 3-hydroxyacyl-CoA dehydratase (3-hydroxyhexanoyl-CoA) | (S)-3-Hydroxyhexanoyl-CoA ⇌ H2O + Trans-Hex-2-enoyl-CoA | cytosol | 4.2.1.74 | WP_067662008.1 or WP_067662138.1 or WP_067662387.1 or WP_067662620.1 or WP_067668168.1 or WP_067670699.1 or WP_067671390.1 or WP_067673281.1 or WP_067674043.1 or WP_067682680.1 | -
ACOAD3f: Acyl-CoA dehydrogenase (octanoyl-CoA) | FAD + Octanoyl-CoA (n-C8:0CoA) ⇌ FADH2 + Trans-Oct-2-enoyl-CoA | cytosol | 1.3.99.3 | WP_067662669.1 or WP_067668439.1 or WP_067673483.1 or WP_067678750.1 or WP_067682932.1 or WP_067683352.1 or WP_084531865.1 | -
ECOAH3: 3-hydroxyacyl-CoA dehydratase (3-hydroxyoctanoyl-CoA) | (S)-3-Hydroxyoctanoyl-CoA ⇌ H2O + Trans-Oct-2-enoyl-CoA | cytosol | 4.2.1.74 | WP_067662008.1 or WP_067662138.1 or WP_067662387.1 or WP_067662620.1 or WP_067668168.1 or WP_067670699.1 or WP_067671390.1 or WP_067673281.1 or WP_067674043.1 or WP_067682680.1 | -
ACOAD5f: Acyl-CoA dehydrogenase (dodecanoyl-CoA) | Dodecanoyl-CoA (n-C12:0CoA) + FAD → Trans-Dodec-2-enoyl-CoA + FADH2 | cytosol | 1.3.99.3 | WP_067662669.1 or WP_067668439.1 or WP_067673483.1 or WP_067678750.1 or WP_067682932.1 or WP_067683352.1 or WP_084531865.1 | -
ECOAH5: 3-hydroxyacyl-CoA dehydratase (3-hydroxydodecanoyl-CoA) | (S)-3-Hydroxydodecanoyl-CoA ⇌ Trans-Dodec-2-enoyl-CoA + H2O | cytosol | 4.2.1.74 | WP_067662008.1 or WP_067662387.1 or WP_067662620.1 or WP_067668168.1 or WP_067670699.1 or WP_067671390.1 or WP_067673281.1 or WP_067674043.1 or WP_067682680.1 | -
ACOAD6f: Acyl-CoA dehydrogenase (tetradecanoyl-CoA) | FAD + Tetradecanoyl-CoA (n-C14:0CoA) ⇌ FADH2 + Trans-Tetradec-2-enoyl-CoA | cytosol | 1.3.99.3 | WP_067662669.1 or WP_067668439.1 or WP_067673483.1 or WP_067678750.1 or WP_067682932.1 or WP_067683352.1 or WP_084531865.1 | -
CTECOAI6: 3-cis-2-trans-enoyl-CoA isomerase | Tetradecenoyl-CoA (n-C14:1CoA) ⇌ Trans-Tetradec-2-enoyl-CoA | cytosol | 5.3.3.8 | WP_067662620.1 or WP_067668168.1 or WP_067670699.1 or WP_067671390.1 or WP_067673281.1 or WP_067674043.1 or WP_067682680.1 | -
ECOAH6: 3-hydroxyacyl-CoA dehydratase (3-hydroxytetradecanoyl-CoA) | (S)-3-Hydroxytetradecanoyl-CoA ⇌ H2O + Trans-Tetradec-2-enoyl-CoA | cytosol | 4.2.1.74 | WP_067662008.1 or WP_067662138.1 or WP_067662387.1 or WP_067662620.1 or WP_067668168.1 or WP_067670699.1 or WP_067671390.1 or WP_067673281.1 or WP_067674043.1 or WP_067682680.1 | -
ACOAD8f: Acyl-CoA dehydrogenase (octadecanoyl-CoA) | FAD + Stearoyl-CoA (n-C18:0CoA) ⇌ FADH2 + Trans-Octadec-2-enoyl-CoA | cytosol | - | WP_067662669.1 or WP_067668439.1 or WP_067673483.1 or WP_067678750.1 or WP_067682932.1 or WP_067683352.1 or WP_084531865.1 | -
CTECOAI8: 3-cis-2-trans-enoyl-CoA isomerase | Octadecenoyl-CoA (n-C18:1CoA) ⇌ Trans-Octadec-2-enoyl-CoA | cytosol | 5.3.3.8 | WP_067662620.1 or WP_067668168.1 or WP_067670699.1 or WP_067671390.1 or WP_067673281.1 or WP_067674043.1 or WP_067682680.1 | -
ECOAH8: 3-hydroxyacyl-CoA dehydratase (3-hydroxyoctadecanoyl-CoA) | (S)-3-Hydroxyoctadecanoyl-CoA ⇌ H2O + Trans-Octadec-2-enoyl-CoA | cytosol | 4.2.1.134 | WP_067662387.1 or WP_067662620.1 or WP_067668168.1 or WP_067670699.1 or WP_067671390.1 or WP_067673281.1 or WP_067674043.1 or WP_067682680.1 | -
CTECOAI7: 3-cis-2-trans-enoyl-CoA isomerase | Hexadecenoyl-CoA (n-C16:1CoA) ⇌ Trans-Hexadec-2-enoyl-CoA | cytosol | 5.3.3.8 | WP_067662620.1 or WP_067668168.1 or WP_067670699.1 or WP_067671390.1 or WP_067673281.1 or WP_067674043.1 or WP_067682680.1 | -
ACOAD7f: Acyl-CoA dehydrogenase (hexadecanoyl-CoA) | FAD + Palmitoyl-CoA (n-C16:0CoA) ⇌ FADH2 + Trans-Hexadec-2-enoyl-CoA | cytosol | 1.3.99.3 | WP_067662669.1 or WP_067668439.1 or WP_067673483.1 or WP_067678750.1 or WP_067682932.1 or WP_067683352.1 or WP_084531865.1 | -
ECOAH7: 3-hydroxyacyl-CoA dehydratase (3-hydroxyhexadecanoyl-CoA) | (S)-3-Hydroxyhexadecanoyl-CoA ⇌ H2O + Trans-Hexadec-2-enoyl-CoA | cytosol | 4.2.1.74 | WP_067662008.1 or WP_067662138.1 or WP_067662387.1 or WP_067662620.1 or WP_067668168.1 or WP_067670699.1 or WP_067671390.1 or WP_067673281.1 or WP_067674043.1 or WP_067682680.1 | -
ACACT1r: Acetyl-CoA C-acetyltransferase | 2 Acetyl-CoA ⇌ Acetoacetyl-CoA + CoA | cytosol | 2.3.1.9 | WP_067662614.1 or WP_067662768.1 or WP_067667149.1 or WP_067670290.1 or WP_067672703.1 or WP_067673686.1 or WP_067674530.1 or WP_067675959.1 or WP_067681309.1 or WP_067681378.1 or WP_067682104.1 or WP_084531293.1 | -
HACD1: 3-hydroxyacyl-CoA dehydrogenase (acetoacetyl-CoA) | Acetoacetyl-CoA + H+ + NADH ⇌ (S)-3-Hydroxybutanoyl-CoA + NAD+ | cytosol | 1.1.1.35 | WP_067662387.1 or WP_067670889.1 or WP_067674043.1 or WP_067682095.1 | -
HACD1i: 3-hydroxyacyl-CoA dehydrogenase (acetoacetyl-CoA) | (S)-3-Hydroxybutanoyl-CoA + NAD+ → Acetoacetyl-CoA + H+ + NADH | cytosol | 1.1.1.35 | WP_067662387.1 or WP_067668395.1 or WP_067674043.1 or WP_067682106.1 | -
KAT1: 3-ketoacyl-CoA thiolase | Acetoacetyl-CoA + CoA → 2 Acetyl-CoA | cytosol | 2.3.1.9 | WP_067662414.1 or WP_067662768.1 or WP_067670290.1 or WP_067675959.1 or WP_067678776.1 | -
ACACT2r: Acetyl-CoA C-acyltransferase (butanoyl-CoA) (r) | Acetyl-CoA + Butanoyl-CoA ⇌ 3-Oxohexanoyl-CoA + CoA | cytosol | 2.3.1.9 | WP_067662768.1 or WP_067670290.1 or WP_067672703.1 or WP_067674530.1 or WP_067675959.1 or WP_067681309.1 or WP_067681378.1 | -
HACD2: 3-hydroxyacyl-CoA dehydrogenase (3-oxohexanoyl-CoA) | 3-Oxohexanoyl-CoA + H+ + NADH ⇌ (S)-3-Hydroxyhexanoyl-CoA + NAD+ | cytosol | 1.1.1.35 | WP_067662387.1 or WP_067670889.1 or WP_067674043.1 or WP_067682095.1 | -
HACD2i: 3-hydroxyacyl-CoA dehydrogenase (3-oxohexanoyl-CoA) | (S)-3-Hydroxyhexanoyl-CoA + NAD+ → 3-Oxohexanoyl-CoA + H+ + NADH | cytosol | 1.1.1.35 | WP_067662387.1 or WP_067668395.1 or WP_067674043.1 | -
ACACT3r: Acetyl-CoA C-acyltransferase (hexanoyl-CoA) (r) | Acetyl-CoA + Hexanoyl-CoA (n-C6:0CoA) ⇌ 3-Oxooctanoyl-CoA + CoA | cytosol | 2.3.1.9 | WP_067662768.1 or WP_067670290.1 or WP_067672703.1 or WP_067675959.1 or WP_067681309.1 or WP_067681378.1 | -
HACD3: 3-hydroxyacyl-CoA dehydrogenase (3-oxooctanoyl-CoA) | 3-Oxooctanoyl-CoA + H+ + NADH ⇌ (S)-3-Hydroxyoctanoyl-CoA + NAD+ | cytosol | 1.1.1.35 | WP_067662387.1 or WP_067670889.1 or WP_067674043.1 or WP_067682095.1 | -
HACD3i: 3-hydroxyacyl-CoA dehydrogenase (3-oxooctanoyl-CoA) | (S)-3-Hydroxyoctanoyl-CoA + NAD+ → 3-Oxooctanoyl-CoA + H+ + NADH | cytosol | 1.1.1.35 | WP_067662387.1 or WP_067668395.1 or WP_067674043.1 | -
ACACT4r: Acetyl-CoA C-acyltransferase (octanoyl-CoA) (r) | Acetyl-CoA + Octanoyl-CoA (n-C8:0CoA) ⇌ 3-Oxodecanoyl-CoA + CoA | cytosol | 2.3.1.9 | WP_067662768.1 or WP_067670290.1 or WP_067672703.1 or WP_067675959.1 or WP_067681309.1 or WP_067681378.1 | -
HACD4: 3-hydroxyacyl-CoA dehydrogenase (3-oxodecanoyl-CoA) | 3-Oxodecanoyl-CoA + H+ + NADH ⇌ (S)-3-Hydroxydecanoyl-CoA + NAD+ | cytosol | 1.1.1.35 | WP_067662387.1 or WP_067670889.1 or WP_067674043.1 or WP_067682095.1 | -
ECOAH4: 3-hydroxyacyl-CoA dehydratase (3-hydroxydecanoyl-CoA) | (S)-3-Hydroxydecanoyl-CoA ⇌ Trans-Dec-2-enoyl-CoA + H2O | cytosol | 4.2.1.74 | WP_067662008.1 or WP_067662138.1 or WP_067662387.1 or WP_067662620.1 or WP_067668168.1 or WP_067670699.1 or WP_067671390.1 or WP_067673281.1 or WP_067674043.1 or WP_067682680.1 | -
ACOAD4f: Acyl-CoA dehydrogenase (decanoyl-CoA) | Decanoyl-CoA (n-C10:0CoA) + FAD ⇌ Trans-Dec-2-enoyl-CoA + FADH2 | cytosol | 1.3.99.3 | WP_067662669.1 or WP_067668439.1 or WP_067673483.1 or WP_067678750.1 or WP_067682932.1 or WP_067683352.1 or WP_084531865.1 | -
HACD4i: 3-hydroxyacyl-CoA dehydrogenase (3-oxodecanoyl-CoA) | (S)-3-Hydroxydecanoyl-CoA + NAD+ → 3-Oxodecanoyl-CoA + H+ + NADH | cytosol | 1.1.1.35 | WP_067662387.1 or WP_067668395.1 or WP_067674043.1 | -
ACACT6r: Acetyl-CoA C-acyltransferase (dodecanoyl-CoA) (r) | Acetyl-CoA + Dodecanoyl-CoA (n-C12:0CoA) ⇌ 3-Oxotetradecanoyl-CoA + CoA | cytosol | 2.3.1.9 | WP_067662768.1 or WP_067670290.1 or WP_067672703.1 or WP_067675959.1 or WP_067681309.1 or WP_067681378.1 | -
HACD6: 3-hydroxyacyl-CoA dehydrogenase (3-oxotetradecanoyl-CoA) | 3-Oxotetradecanoyl-CoA + H+ + NADH ⇌ (S)-3-Hydroxytetradecanoyl-CoA + NAD+ | cytosol | 1.1.1.35 | WP_067662387.1 or WP_067670889.1 or WP_067674043.1 or WP_067682095.1 | -
HACD6i: 3-hydroxyacyl-CoA dehydrogenase (3-oxotetradecanoyl-CoA) | (S)-3-Hydroxytetradecanoyl-CoA + NAD+ → 3-Oxotetradecanoyl-CoA + H+ + NADH | cytosol | 1.1.1.35 | WP_067662387.1 or WP_067668395.1 or WP_067674043.1 | -
ACACT7r: Acetyl-CoA C-acyltransferase (tetradecanoyl-CoA) (r) | Acetyl-CoA + Tetradecanoyl-CoA (n-C14:0CoA) ⇌ 3-Oxohexadecanoyl-CoA + CoA | cytosol | 2.3.1.9 | WP_067662768.1 or WP_067670290.1 or WP_067672703.1 or WP_067675959.1 or WP_067681309.1 or WP_067681378.1 | -
HACD7: 3-hydroxyacyl-CoA dehydrogenase (3-oxohexadecanoyl-CoA) | 3-Oxohexadecanoyl-CoA + H+ + NADH ⇌ (S)-3-Hydroxyhexadecanoyl-CoA + NAD+ | cytosol | 1.1.1.35 | WP_067662387.1 or WP_067670889.1 or WP_067674043.1 or WP_067682095.1 | -
HACD7i: 3-hydroxyacyl-CoA dehydrogenase (3-oxohexadecanoyl-CoA) | (S)-3-Hydroxyhexadecanoyl-CoA + NAD+ → 3-Oxohexadecanoyl-CoA + H+ + NADH | cytosol | 1.1.1.35 | WP_067662387.1 or WP_067668395.1 or WP_067674043.1 | -
ACACT8r: Acetyl-CoA acyltransferase (hexadecanoyl-CoA), (r) | 3-Oxooctadecanoyl-CoA + CoA ⇌ Acetyl-CoA + Palmitoyl-CoA (n-C16:0CoA) | cytosol | - | WP_067662768.1 or WP_067670290.1 or WP_067672703.1 or WP_067675959.1 or WP_067678776.1 or WP_067681309.1 or WP_067681378.1 | -
ACCOAC: Acetyl-CoA carboxylase | Acetyl-CoA + ATP + Bicarbonate → ADP + H+ + Malonyl-CoA + Phosphate | cytosol | 6.4.1.2 | WP_067673999.1 and WP_084531531.1 | -
MCOATA: Malonyl-CoA-ACP transacylase | Acyl carrier protein + Malonyl-CoA ⇌ CoA + Malonyl-[acyl-carrier protein] | cytosol | 2.3.1.86 | WP_067674364.1 | -
KAS14: Beta-ketoacyl-ACP synthase | Acetyl-ACP + H+ + Malonyl-[acyl-carrier protein] → Acyl carrier protein + Acetoacetyl-ACP + CO2 | cytosol | 2.3.1.86 | WP_067668932.1 or (WP_067668932.1 and WP_067674097.1) | -
ACOATA: Acetyl-CoA ACP transacylase | Acyl carrier protein + Acetyl-CoA ⇌ Acetyl-ACP + CoA | cytosol | 2.3.1.86 | WP_067668932.1 or WP_067674097.1 | -
KAS15: Beta-ketoacyl-ACP synthase (2) | Acetyl-CoA + H+ + Malonyl-[acyl-carrier protein] → Acetoacetyl-ACP + CO2 + CoA | cytosol | 2.3.1.180 | WP_067668932.1 or (WP_067668932.1 and WP_067674097.1) | -
KAS16: 3-hydroxy-myristoyl-ACP synthesis | Dodecanoyl-ACP (n-C12:0ACP) + 2 H+ + Malonyl-[acyl-carrier protein] + NADPH → (R)-3-Hydroxytetradecanoyl-[acyl-carrier protein] + Acyl carrier protein + CO2 + NADP+ | cytosol | - | (WP_067668161.1 and WP_067668932.1) or (WP_067662458.1 and WP_067668932.1 and WP_067674097.1) or (WP_067662982.1 and WP_067668932.1 and WP_067674097.1) or (WP_067668932.1 and WP_067674097.1 and WP_067682075.1) | -
MACPD: Malonyl-ACP decarboxylase | H+ + Malonyl-[acyl-carrier protein] → Acetyl-ACP + CO2 | cytosol | 4.1.1.87 | WP_067668932.1 | -
ACACT5r: Acetyl-CoA C-acyltransferase (decanoyl-CoA) (r) | 3-Oxododecanoyl-CoA + CoA → Acetyl-CoA + Decanoyl-CoA (n-C10:0CoA) | cytosol | 2.3.1.9 | WP_067662768.1 or WP_067670290.1 or WP_067672703.1 or WP_067675959.1 or WP_067681309.1 or WP_067681378.1 | -
HACD5: 3-hydroxyacyl-CoA dehydrogenase (3-oxododecanoyl-CoA) | 3-Oxododecanoyl-CoA + H+ + NADH ⇌ (S)-3-Hydroxydodecanoyl-CoA + NAD+ | cytosol | 1.1.1.35 | WP_067662387.1 or WP_067670889.1 or WP_067674043.1 or WP_067682095.1 | -
HACD5i: 3-hydroxyacyl-CoA dehydrogenase (3-oxododecanoyl-CoA) | (S)-3-Hydroxydodecanoyl-CoA + NAD+ → 3-Oxododecanoyl-CoA + H+ + NADH | cytosol | 1.1.1.35 | WP_067662387.1 or WP_067668395.1 or WP_067674043.1 | -
HACD8: 3-hydroxyacyl-CoA dehydrogenase (3-oxooctadecanoyl-CoA), peroxisomal | 3-Oxooctadecanoyl-CoA + H+ + NADH ⇌ (S)-3-Hydroxyoctadecanoyl-CoA + NAD+ | cytosol | 1.1.1.35 | WP_067662387.1 or WP_067670889.1 or WP_067674043.1 or WP_067682095.1 | -
HACD8i: 3-hydroxyacyl-CoA dehydrogenase (3-oxooctadecanoyl-CoA) | (S)-3-Hydroxyoctadecanoyl-CoA + NAD+ → 3-Oxooctadecanoyl-CoA + H+ + NADH | cytosol | 1.1.1.35 | WP_067662387.1 or WP_067674043.1 | -